One subsystem of EMBL GEMs Pseudomonas anguilliseptica DSM 12111, a genome-scale metabolic model of Pseudomonas anguilliseptica DSM 12111: 11 reactions and 10 genes.
The model file names no subsystems; reactions are grouped by the subsystem or pathway that their identifiers have in BiGG, VMH, KEGG or MetaCyc, so a group may be only a fragment of its pathway.

reaction | equation | compartment | EC | gene rule | PMID
Glucose 6-phosphate dehydrogenase | D-Glucose 6-phosphate + NADP+ ⇌ 6-phospho-D-glucono-1,5-lactone + H+ + NADPH | cytosol | 1.1.1.49 | WP_090377880.1 | -
6-phosphogluconolactonase | 6-phospho-D-glucono-1,5-lactone + H2O → 6-Phospho-D-gluconate + H+ | cytosol | 3.1.1.31 | WP_090384233.1 | -
6-phosphogluconate dehydratase | 6-Phospho-D-gluconate → 2-Dehydro-3-deoxy-D-gluconate 6-phosphate + H2O | cytosol | 4.2.1.12 | WP_090378818.1 or WP_090384237.1 | -
2-dehydro-3-deoxy-phosphogluconate aldolase | 2-Dehydro-3-deoxy-D-gluconate 6-phosphate → Glyceraldehyde 3-phosphate + Pyruvate | cytosol | 4.1.2.55 | WP_090384242.1 | -
Transaldolase | Glyceraldehyde 3-phosphate + Sedoheptulose 7-phosphate ⇌ D-Erythrose 4-phosphate + D-Fructose 6-phosphate | cytosol | 2.2.1.2 | WP_090385618.1 | -
Transketolase | D-Erythrose 4-phosphate + D-Xylulose 5-phosphate ⇌ D-Fructose 6-phosphate + Glyceraldehyde 3-phosphate | cytosol | 2.2.1.1 | WP_090380494.1 | -
Transketolase | Alpha-D-Ribose 5-phosphate + D-Xylulose 5-phosphate ⇌ Glyceraldehyde 3-phosphate + Sedoheptulose 7-phosphate | cytosol | 2.2.1.1 | WP_090380494.1 | -
Glucose 6 phosphate isomerase | D-Glucose 6-phosphate ⇌ Beta D glucose 6 phosphate | cytosol | 5.3.1.9 | WP_090376193.1 | -
Beta-D-Glucose-6-phosphate NADP+ 1-oxoreductase | NADP+ + Beta D glucose 6 phosphate → 6-phospho-D-glucono-1,5-lactone + H+ + NADPH | cytosol | 1.1.1.49 | WP_090377880.1 | -
Ribose-5-phosphate isomerase | Alpha-D-Ribose 5-phosphate ⇌ D-Ribulose 5-phosphate | cytosol | 5.3.1.6 | WP_090387696.1 | -
Ribulose 5-phosphate 3-epimerase | D-Ribulose 5-phosphate ⇌ D-Xylulose 5-phosphate | cytosol | 5.1.3.1 | WP_090377485.1 | -

Subsystem: Pentose phosphate pathway